A KEGG organism pathway
Organism: Solanum stenotomum (Eukaryotes > Plants > Eudicots > Nightshade family)
Projected from a reference pathway through KEGG orthologs, so not all of it need apply to this organism.

## Reaction sequence 1
1. sn-Glycerol 3-phosphate => 1-Acyl-sn-glycerol 3-phosphate. sn-Glycerol 3-phosphate + Acyl-CoA <=> 1-Acyl-sn-glycerol 3-phosphate + CoA (R00851, EC 2.3.1.15). Catalysed by glycerol-3-phosphate O-acyltransferase: 125841371; glycerol-3-phosphate O-acyltransferase 3/4: 125841912; glycerol-3-phosphate acyltransferase: 125854660, 125864978, 125869016, 125871615, 125875816.
2. 1-Acyl-sn-glycerol 3-phosphate => Phosphatidate. Phosphatidate + CoA <=> 1-Acyl-sn-glycerol 3-phosphate + Acyl-CoA (R02241, EC 2.3.1.51). Catalysed by 1-acyl-sn-glycerol-3-phosphate acyltransferase: 125877026; lysocardiolipin and lysophospholipid acyltransferase: 125853333, 125856669; lysophospholipid acyltransferase: 125841457, 125842072, 125862106; lysophosphatidic acid acyltransferase / lysophosphatidylinositol acyltransferase: 125844065, 125858385, 125866356; TAG lipase / steryl ester hydrolase / phospholipase A2 / LPA acyltransferase: 125864665, 125866119.
3. Phosphatidate => 1,2-Diacyl-sn-glycerol. Phosphatidate + H2O <=> 1,2-Diacyl-sn-glycerol + Orthophosphate (R02239, EC 3.1.3.4). Catalysed by phosphatidate phosphatase LPIN: 125855466, 125866034, 125870203; diacylglycerol diphosphate phosphatase / phosphatidate phosphatase: 125849144, 125857075, 125867503, 125867505, 125869249.
4. 1,2-Diacyl-sn-glycerol => Triacylglycerol. Triacylglycerol + CoA <=> 1,2-Diacyl-sn-glycerol + Acyl-CoA (R02251, EC 2.3.1.20). Catalysed by diacylglycerol O-acyltransferase 1: 125862419, 125875965; diacylglycerol O-acyltransferase 2, plant: 125846457; diacylglycerol O-acyltransferase 3, plant: 125862192; diacylglycerol/phytol O-acyltransferase: 125847838, 125853296.

## Reaction sequence 2
1. Triacylglycerol => 1,2-Diacyl-sn-glycerol. Triacylglycerol + H2O <=> 1,2-Diacyl-sn-glycerol + Fatty acid (R02250, EC 3.1.1.3). Catalysed by TAG lipase / steryl ester hydrolase / phospholipase A2 / LPA acyltransferase: 125864665, 125866119.
2. 1,2-Diacyl-sn-glycerol => 1-Acylglycerol. 1,2-Diacyl-sn-glycerol + H2O <=> 1-Acylglycerol + Fatty acid (R02687, EC 3.1.1.3). Catalysed by TAG lipase / steryl ester hydrolase / phospholipase A2 / LPA acyltransferase: 125864665, 125866119.
3. 1-Acylglycerol => Glycerol. 1-Acylglycerol + H2O <=> Glycerol + Fatty acid (R01351, EC 3.1.1.23). Catalysed by acylglycerol lipase: 125846855, 125847925, 125858090, 125860520.

## Reaction sequence 3
1. D-Glucose 1-phosphate => UDP-glucose. UTP + D-Glucose 1-phosphate <=> Diphosphate + UDP-glucose (R00289, EC 2.7.7.9). Catalysed by UTP---glucose-1-phosphate uridylyltransferase: 125875283.
2. UDP-glucose => UDP-6-sulfoquinovose. UDP-glucose + Sulfite <=> UDP-6-sulfoquinovose + H2O (R05775, EC 3.13.1.1). Catalysed by UDP-sulfoquinovose synthase: 125878537.
3. UDP-6-sulfoquinovose + 1,2-Diacyl-sn-glycerol => Sulfoquinovosyldiacylglycerol. UDP-6-sulfoquinovose + 1,2-Diacyl-sn-glycerol <=> Sulfoquinovosyldiacylglycerol + UDP (R06867). Catalysed by sulfoquinovosyltransferase: 125864395, 125871614.

## Further reactions
sn-Glycerol 3-phosphate => Glycerol. sn-Glycerol 3-phosphate + H2O <=> Glycerol + Orthophosphate (R00841, EC 3.1.3.21). Catalysed by (DL)-glycerol-3-phosphatase: 125855268, 125876930.
Glycerol => sn-Glycerol 3-phosphate. ATP + Glycerol <=> ADP + sn-Glycerol 3-phosphate (R00847, EC 2.7.1.30). Catalysed by glycerol kinase: 125858246.
1,2-Diacyl-sn-glycerol => Phosphatidate. ATP + 1,2-Diacyl-sn-glycerol <=> ADP + Phosphatidate (R02240, EC 2.7.1.107). Catalysed by diacylglycerol kinase (ATP): 125857678, 125861623, 125861872, 125865740, 125868218, 125872453, 125872565, 125875567, 125876007.
1,2-Diacyl-3-beta-D-galactosyl-sn-glycerol => Digalactosyl-diacylglycerol. 1,2-Diacyl-3-beta-D-galactosyl-sn-glycerol + UDP-alpha-D-galactose <=> Digalactosyl-diacylglycerol + UDP (R04469, EC 2.4.1.241). Catalysed by digalactosyldiacylglycerol synthase: 125849176, 125854950, 125864451, 125864587.
Digalactosyl-diacylglycerol => 1,2-Diacyl-3-beta-D-galactosyl-sn-glycerol. Digalactosyl-diacylglycerol + H2O <=> 1,2-Diacyl-3-beta-D-galactosyl-sn-glycerol + D-Galactose (R04470, EC 3.2.1.22). Catalysed by alpha-galactosidase: 125854607, 125859634, 125872101.
1,2-Diacyl-3-beta-D-galactosyl-sn-glycerol => 1,2-Diacyl-3-O-[beta-D-galactosyl-(1->6)-beta-D-galactosyl]-sn-glycerol. 2 1,2-Diacyl-3-beta-D-galactosyl-sn-glycerol <=> 1,2-Diacyl-3-O-[beta-D-galactosyl-(1->6)-beta-D-galactosyl]-sn-glycerol + 1,2-Diacyl-sn-glycerol (R04472, EC 2.4.1.184). Catalysed by galactolipid galactosyltransferase: 125843293.
1,2-Diacyl-sn-glycerol => 1,2-Diacyl-3-beta-D-galactosyl-sn-glycerol. UDP-alpha-D-galactose + 1,2-Diacyl-sn-glycerol <=> UDP + 1,2-Diacyl-3-beta-D-galactosyl-sn-glycerol (R02691, EC 2.4.1.46). Catalysed by 1,2-diacylglycerol 3-beta-galactosyltransferase: 125842124, 125855119, 125875926.
1,2-Diacyl-sn-glycerol => Triacylglycerol. Phospholipid + 1,2-Diacyl-sn-glycerol <=> Lysophospholipid + Triacylglycerol (R05333, EC 2.3.1.158). Catalysed by phospholipid:diacylglycerol acyltransferase: 125844671, 125857978, 125872487, 125875158, 125876187.
D-Glyceraldehyde <=> D-Glycerate. D-Glyceraldehyde + NAD+ + H2O <=> D-Glycerate + NADH + H+ (R01752, EC 1.2.1.3). Catalysed by aldehyde dehydrogenase (NAD+): 125841532, 125849554, 125849557, 125860154, 125860893, 125862446, 125873135, 125874180; aldehyde dehydrogenase family 7 member A1: 125857478.
D-Glycerate => 3-Phospho-D-glycerate. ATP + D-Glycerate <=> ADP + 3-Phospho-D-glycerate (R01514, EC 2.7.1.31). Catalysed by D-glycerate 3-kinase: 125859790.
Glycerol <=> D-Glyceraldehyde. Glycerol + NADP+ <=> D-Glyceraldehyde + NADPH + H+ (R01041, EC 1.1.1.2). Catalysed by alcohol dehydrogenase (NADP+): 125850507, 125871459.

## Compounds on the reference map, across all species
UDP-glucose; Acyl-CoA; sn-Glycerol 3-phosphate; D-Glucose 1-phosphate; Glycerone phosphate; Glycerol; Fatty acid; Acyl-[acyl-carrier protein]; Glycerone; 3-Phospho-D-glycerate; D-Glycerate; Phosphatidate; Triacylglycerol; D-Glyceraldehyde; 2-Phospho-D-glycerate; 1,2-Diacyl-sn-glycerol; 1-Acyl-sn-glycerol 3-phosphate; 3-Hydroxypropanal; 1-Acylglycerol; Acyl phosphate; Propane-1,3-diol; 1,2-Diacyl-3-beta-D-galactosyl-sn-glycerol; 3-D-Glucosyl-1,2-diacylglycerol; 2-Acyl-3-O-(beta-D-galactosyl)-sn-glycerol; 1,2-Diacyl-3-[3-(alpha-D-N-acetylneuraminyl)-beta-D-galactosyl]-sn-glycerol; 3-beta-D-Galactosyl-sn-glycerol; Digalactosyl-diacylglycerol; Acyl1-monogalactosyl-diacylglycerol; Diglucosyldiacylglycerol; Glycerophosphoglycoglycerolipid; Lipoteichoic acid; 1,2-Diacyl-3-alpha-D-glucosyl-sn-glycerol; alpha-Kojibiosyldiacylglycerol; UDP-6-sulfoquinovose; Sulfoquinovosyldiacylglycerol; Glycerophosphoglycoglycerolipid; Lipoteichoic acid; 1,2-Diacyl-3-O-[beta-D-galactosyl-(1->6)-beta-D-galactosyl]-sn-glycerol

The pathway described above: Glycerolipid metabolism - Solanum stenotomum
KEGG pathway sstn00561
Class: Metabolism > Lipid metabolism

## Modules complete in this genome
Acylglycerol degradation (M00098)
Triacylglycerol biosynthesis (M00089)
Sulfoquinovosyldiacylglycerol (SQDG) biosynthesis, glucose-1P => SQDG (M01048)

## Related pathways
Glycolysis / Gluconeogenesis; Fatty acid degradation; Glycerophospholipid metabolism
